Organism: Neokomagataea tanensis. Proteins placed by automatic annotation (unreviewed entries).

Sub-pathway: UMP from uracil
Step 1 of 1: uracil phosphoribosyltransferase (EC 2.4.2.9). Genes: upp (D5366_01560, A0A4Y6V2E4)
  UMP + diphosphate = 5-phospho-alpha-D-ribose 1-diphosphate + uracil [RHEA:13017]

Pathway: UMP biosynthesis via salvage pathway (pyrimidine metabolism) in Neokomagataea tanensis.
